L-cysteine biosynthesis in Fictibacillus macauensis ZFHKF-1

Class: Amino-acid biosynthesis. Proteins placed by automatic annotation (unreviewed entries).

Sub-pathway: L-cysteine from L-serine
Step 2 of 2: cysteine synthase (EC 2.5.1.47). Genes: A374_16613 (I8AFL9), A374_09748 (I8J1A8)
  O-acetyl-L-serine + hydrogen sulfide = L-cysteine + acetate [RHEA:14829]
